Tetrahydrobiopterin biosynthesis in Marmota monax

Class: Cofactor biosynthesis. Proteins placed by automatic annotation (unreviewed entries).

Sub-pathway: tetrahydrobiopterin from 7,8-dihydroneopterin triphosphate
Step 1 of 3: 6-pyruvoyltetrahydropterin synthase (EC 4.2.3.12). Genes: MONAX_5E039784 (A0A5E4AL50)
  7,8-dihydroneopterin 3'-triphosphate = 6-pyruvoyl-5,6,7,8-tetrahydropterin + triphosphate + H(+) [RHEA:22048]
